Path2Models BMID000000141994: Synthesis and degradation of ketone bodies
Organism: Oceanimonas sp. (strain GK1)
2 reactions and 3 genes.
The model assigns no subsystems; reactions are grouped by the KEGG pathway of their KEGG reaction, so a group may be only a fragment of its pathway. Arrows are two-way because the pipeline did not curate directions.

1. Acetyl-CoA:acetyl-CoA C-acetyltransferase, EC 2.3.1.16, 2.3.1.9
   CoA + acetoacetyl-CoA(4-) ⇌ 2 acetyl-CoA(4-)  (intracellular)
   Genes: GU3_11250 or GU3_15200

2. (S)-3-hydroxy-3-methylglutaryl-CoA acetoacetate-lyase (acetyl-CoA-forming), EC 4.1.3.4
   acetoacetate + acetyl-CoA(4-) ⇌ (3S)-3-hydroxy-3-methylglutaryl-CoA(5-)  (intracellular)
   Genes: GU3_15225

Genes: GU3_11250, GU3_15200, GU3_15225